Protoheme biosynthesis in Ruminobacter amylophilus

Class: Porphyrin-containing compound metabolism. Proteins placed by automatic annotation (unreviewed entries).

Other members. Genes: SAMN02910344_01495 (A0A662ZHZ1)
